Organism: Morus notabilis. Proteins placed by automatic annotation (unreviewed entries).

Sub-pathway: sn-glycerol 3-phosphate from glycerol
Step 1 of 1: glycerol kinase (EC 2.7.1.30). Genes: L484_025733 (W9RSA2)
  glycerol + ATP = sn-glycerol 3-phosphate + ADP + H(+) [RHEA:21644]

Pathway: glycerol degradation via glycerol kinase pathway (polyol metabolism) in Morus notabilis.
